Organism: Hordeum vulgare
Source: MapMan bin assignment (PLAZA 5.0)

Genes assigned to this bin (3):
- Horvu_MOREX_6H01G356400
- Horvu_MOREX_2H01G554800
- Horvu_MOREX_3H01G520200

MapMan bin: RNA biosynthesis > RNA polymerase II-dependent transcription > RNA polymerase-II phosphorylation/dephosphorylation > group-I phosphatase
Identifier: 15.3.2.2
Parent bin: RNA biosynthesis > RNA polymerase II-dependent transcription > RNA polymerase-II phosphorylation/dephosphorylation
